L-tryptophan degradation via kynurenine pathway in Marinicauda salina

Class: Amino-acid degradation. Proteins placed by automatic annotation (unreviewed entries).

Sub-pathway: L-kynurenine from L-tryptophan
Step 1 of 2: tryptophan 2,3-dioxygenase (EC 1.13.11.11). Genes: kynA (DDZ18_05595, A0A2U2BT25)
  L-tryptophan + O2 = N-formyl-L-kynurenine [RHEA:24536]
Step 2 of 2: arylformamidase (EC 3.5.1.9). Genes: kynB (DDZ18_00465, A0A2U2BVX5)
  N-formyl-L-kynurenine + H2O = L-kynurenine + formate + H(+) [RHEA:13009]
